seleno-amino acid detoxification and volatilization III

Organism: Oryza punctata
Source: OpunctataCyc enzyme list, placed on PMN pathways by enzyme name (computationally predicted pathway/genome database)

Reaction steps:
1. L-selenocysteine + S-adenosyl-L-methionine => Se-methyl-L-selenocysteine + S-adenosyl-L-homocysteine + H+ (EC 2.1.1.280; RXN-11061)
   enzyme: selenocysteine methyltransferase, encoded by OPUNC10G08990
2. Se-methyl-L-selenocysteine + H2O => methaneselenol + pyruvate + ammonium (EC 4.4.1.11; RXN-11063)
   no enzyme is linked to this step in the database

Genes (1): OPUNC10G08990

Identifier: PWY-6933
Synonyms: Se volatilization III; Se-amino acid detoxification and volatilization III; selenium volatilization III; seleno-compound volatilization III; dimethyldiselenide biosynthesis; DMeDSe biosynthesis; DMDSe biosynthesis
Pathway class: Seleno-Amino Acid Detoxification
Linked pathways: L-selenocysteine -> seleno-amino acid biosynthesis (plants)
Evidence in the reference record: computational

Summary (from the reference record of this pathway):
General Background Selenium is an essential micronutrient for animals and humans but has not yet been proven to be an essential micronutrient for land plants [PMID 11683552, 16307305]. There is evidence, however, of Chlamydomonas proteins that contains a selenocysteine residue suggesting that algal species might also require Se0 [PMID 17105189, 12110581]. The health requirement of Se0 for humans and animals can be met by crops and forage plants that contain selenocompounds. Helianthus annuus among the oilseed crops was shown to be a good source for this micronutrient [PMID 15012198]. In addition, there is evidence that certain seleno-compounds, including selenomethylselenocysteine, have anti-carcinogenic properties [PMID 21213327, 14748935]. Despite its importance as a micronutrient, higher concentrations of Se0 are toxic to humans, other animals, and plants largely because transporters and enzymes involved in sulfur and sulfo-compound metabolism can often erroneously substitute Se0 for sulfur and can misincorporate seleno-amino acids into proteins [PMID 21913064, 12753978, 16661781]. In general, plants take up both selenate and selenite from soil. A series of reduction steps converts selenate to selenide / hydrogen selenide and this is assimilated into the seleno-amino acids selenocysteine and selenomethionine [PMID 19309459]. In Se accumulator plants, these seleno-amino acids may be modified to create organic seleno-compounds for storage. Seasonal weeds like Silene gallica and Avena sterilis ludoviciana along with perennial weeds like Cirsium arvense employ this strategy and accumulate high amounts of Se0 [PMID 19800657]. Se accumulation can help to protect plants against attacks by prairie dogs, insects, and fungi (see refs in [PMID 21628258]). Other plants, like Arabidopsis thaliana col generate seleno-compounds as well, but rather than storing them, they transform them into less toxic volatile compounds such as dimethyl diselenide (DMDSe) that can then be released from the plants [PMID 10759525]. This process is also called phytovolatilization [PMID 19656903]. While these strategies directly benefit the plants that employ them, they can also be put to use for the phytoremediation of seleniferous soils that contain dangerously high amounts of Se0. Numerous insights into endogenous seleno-compound metabolism in plants have been gained through efforts to engineer plants that show improved selenium phytoremediation abilities [PMID 15005814, 19800657, 19893365, 17445958, 10759525]. About this pathway To reduce the risk of misincorporating selenocysteine into proteins, this compound can be methylated to form the non-coding seleno-amino acid selenomethylselenocysteine. Some Se hyperaccumulating plants may contain very high levels of this compound. In addition Se-non-accumulators and accumulators may also further metabolize selenomethylselenocysteine to produce the volatile dimethyl diselenide. For example, this compound, and not dimethyl selenide appears to be the only seleno-volatile compound produced by the hyperaccumulator Astragalus bisulcatus whereas both are made by Brassica juncea [PMID 14671009]. The exact steps involved in this pathway have not been elucidated. It is possible that a series of reactions involving first a selenium methylselenocysteine selenoxide intermediate and then a methaneseleniol intermediate are required, similar to the enzymatic steps observed for dimethyldisulfide biosynthesis [PMID 16307305]. It is also possible that some of the selenocysteine can be shunted toward dimethyl selenide production if enzymes such as the bacterial thiopurine methyltransferase are found to occur in plants [PMID 12003960, 16307305]. Selenocysteine may also be used to form L-γ-glutamyl-Se-methylselenocysteine as this compound has been seen to accumulate in Arabidopsis over-expressing a selenocysteine methyltransferase enzyme and natively, in the hyperaccumulator Astragalus bisulcatus [PMID 5370015, 16307305].
